L-methionine biosynthesis via de novo pathway in Haloplanus salinus

Class: Amino-acid biosynthesis. Proteins placed by automatic annotation (unreviewed entries).

Sub-pathway: L-homoserine from L-aspartate
Step 1 of 3: aspartate kinase (EC 2.7.2.4). Genes: DU504_07345 (A0A368NAG7)
  L-aspartate + ATP = 4-phospho-L-aspartate + ADP [RHEA:23776]

Sub-pathway: O-acetyl-L-homoserine from L-homoserine
Step 1 of 1: homoserine O-acetyltransferase (EC 2.3.1.31). Genes: metX (DU504_07780, A0A368ND23)
  L-homoserine + acetyl-CoA = O-acetyl-L-homoserine + CoA [RHEA:13701]

Not placed at a step:
Other members. Genes: DU504_09360 (A0A368NB92)
